Myo-inositol biosynthesis in Candidatus Francisella endociliophora

Class: Polyol metabolism. Proteins placed by automatic annotation (unreviewed entries).

Sub-pathway: myo-inositol from D-glucose 6-phosphate
Step 2 of 2: inositol-phosphate phosphatase (EC 3.1.3.25). Genes: LO80_08865 (A0A097ER62)
  a myo-inositol phosphate + H2O = myo-inositol + phosphate [RHEA:24056]
